TLR2: predicted functional interactions
Reactome functional interaction network. Organism: Homo sapiens.

- TLR2 has a predicted functional interaction (classifier score) with AKT1 (0.89), TGFB1 (0.89), TLR10 (0.91).